# Steroid biosynthesis - Cytobacillus kochii
KEGG pathway bko00100
Organism: Cytobacillus kochii (Prokaryotes > Bacteria > Bacilli > Cytobacillus)
The steps and any description are KEGG's general ones. This genome's genes are matched to them by orthology.
Class: Metabolism > Lipid metabolism

Reactions
- trans,trans-Farnesyl diphosphate => Presqualene diphosphate. 2 trans,trans-Farnesyl diphosphate <=> Diphosphate + Presqualene diphosphate (R00702, EC 2.5.1.21). Catalysed by farnesyl-diphosphate farnesyltransferase: CKF48_03340.
- Presqualene diphosphate => Squalene. Presqualene diphosphate + NADPH + H+ <=> Diphosphate + Squalene + NADP+ (R02872, EC 2.5.1.21). Catalysed by farnesyl-diphosphate farnesyltransferase: CKF48_03340.
